GMP biosynthesis in Arcanobacterium bovis

Class: Purine metabolism. Proteins placed by automatic annotation (unreviewed entries).

Sub-pathway: GMP from XMP (L-Gln route)
Step 1 of 1: GMP synthase (glutamine-hydrolyzing) (EC 6.3.5.2). Genes: guaA (EZJ44_05005, A0A4V2KR65)
  XMP + L-glutamine + ATP + H2O = GMP + L-glutamate + AMP + diphosphate + 2 H(+) [RHEA:11680]
